# Solute transport > carrier-mediated transport

Organism: Physcomitrium patens
Source: MapMan bin assignment (PLAZA 5.0)

Solute transport > carrier-mediated transport > DMT superfamily (67):
LOC112272959, LOC112273391, LOC112273501, LOC112273592, LOC112273659, LOC112273846, LOC112275484, LOC112275539, LOC112275793, LOC112275991, LOC112276086, LOC112277047, LOC112277324, LOC112277433, LOC112277707, LOC112277785, LOC112278506, LOC112278507, LOC112278910, LOC112278920, LOC112280403, LOC112280424, LOC112280444, LOC112281503, LOC112281659,
LOC112281772, LOC112281938, LOC112281953, LOC112282081, LOC112282114, LOC112282171, LOC112282572, LOC112282581, LOC112283019, LOC112283932, LOC112284219, LOC112284381, LOC112284622, LOC112285492, LOC112285853, LOC112286069, LOC112286154, LOC112287470, LOC112287602, LOC112287861, LOC112288413, LOC112288766, LOC112288773, LOC112289567, LOC112289707,
LOC112289908, LOC112289919, LOC112291005, LOC112291443, LOC112291772, LOC112292849, LOC112292883, LOC112293395, LOC112293397, LOC112293779, LOC112295895, Pp3c11_18310, Pp3c11_9530, Pp3c12_10640, Pp3c24_1460, Pp3c7_50, Pp3c8_12150

Solute transport > carrier-mediated transport > OPT family (4):
- LOC112284463 (putative metal-nicotianamine transporter YSL6)
- LOC112284822 (putative metal-nicotianamine transporter YSL6)
- LOC112287260 (oligopeptide transporter 7)
- LOC112289263 (oligopeptide transporter 4)

Solute transport > carrier-mediated transport > ZIP family (10):
- Pp3c6_21160
- LOC112283625 (putative zinc transporter At3g08650)
- LOC112289773 (IAA-alanine resistance protein 1)
- LOC112275214 (zinc transporter 11)
- LOC112295512 (zinc transporter 11)
- LOC112295164 (zinc transporter 9-like)
- LOC112293766 (zinc transporter 11)
- LOC112293919 (zinc transporter ZTP29)
- LOC112280312 (zinc transporter 4, chloroplastic)
- LOC112293453 (zinc transporter 4, chloroplastic)

Solute transport > carrier-mediated transport > VIT family (7):
- LOC112273109 (vacuolar iron transporter homolog 2)
- LOC112273415 (uncharacterized LOC112273415)
- LOC112274591 (vacuolar iron transporter 1)
- LOC112276191 (uncharacterized LOC112276191)
- LOC112277225 (uncharacterized LOC112277225)
- LOC112288346 (vacuolar iron transporter homolog 2)
- LOC112293245 (uncharacterized LOC112293245)

Solute transport > carrier-mediated transport > solute transporter (MTCC) (97):
- LOC112287866 (adenine nucleotide transporter BT1, chloroplastic/mitochondrial)
- LOC112286058 (uncharacterized LOC112286058)
- LOC112286977 (peroxisomal adenine nucleotide carrier 1)
- LOC112292989 (S-adenosylmethionine carrier 1, chloroplastic/mitochondrial)
- LOC112295659 (mitochondrial arginine transporter BAC2)
- LOC112275385 (protein MITOFERRINLIKE 1, chloroplastic)
- LOC112287921 (mitochondrial adenine nucleotide transporter ADNT1)
- LOC112278745 (folate transporter 1, chloroplastic)
- LOC112284101 (uncharacterized LOC112284101)
- LOC112280309 (uncharacterized LOC112280309)
- LOC112276153 (putative mitochondrial carrier protein PET8)
- LOC112291271 (ADP/ATP translocase)
- Pp3c1_2340
- LOC112294183 (peroxisomal nicotinamide adenine dinucleotide carrier)
- LOC112280188 (peroxisomal adenine nucleotide carrier 1)
- LOC112276965 (mitochondrial carrier protein MTM1)
- LOC112293158 (mitochondrial dicarboxylate/tricarboxylate transporter DTC)
- LOC112293201 (mitochondrial uncoupling protein 1)
- LOC112288344 (mitochondrial uncoupling protein 5)
- LOC112278121 (mitochondrial carrier protein CoAc1)
- LOC112279172 (mitochondrial adenine nucleotide transporter ADNT1)
- LOC112290900 (adenine nucleotide transporter BT1, chloroplastic/mitochondrial)
- LOC112279330 (mitochondrial phosphate carrier protein 2, mitochondrial)
- LOC112273620 (mitochondrial arginine transporter BAC1)
- LOC112281389 (nicotinamide adenine dinucleotide transporter 1, chloroplastic)
- LOC112292940 (adenine nucleotide transporter BT1, chloroplastic/mitochondrial)
- LOC112295152 (uncharacterized LOC112295152)
- LOC112273854 (uncharacterized LOC112273854)
- Pp3s51_90
- LOC112284836 (mitochondrial carnitine/acylcarnitine carrier-like protein)
- LOC112286049 (uncharacterized LOC112286049)
- LOC112281356 (mitochondrial dicarboxylate/tricarboxylate transporter DTC)
- LOC112280300 (uncharacterized LOC112280300)
- LOC112290265 (mitochondrial phosphate carrier protein 1, mitochondrial)
- Pp3c7_18320
- Pp3c17_16070
- LOC112294189 (ADP/ATP translocase)
- LOC112285696 (mitochondrial carrier protein MTM1)
- LOC112294082 (uncharacterized LOC112294082)
- Pp3c25_2450
- LOC112288226 (mitochondrial succinate-fumarate transporter 1)
- Pp3c9_5610
- Pp3s383_30
- LOC112288675 (mitochondrial phosphate carrier protein 3, mitochondrial)
- LOC112284645 (peroxisomal adenine nucleotide carrier 1)
- LOC112286372 (mitochondrial uncoupling protein 3)
- LOC112289844 (mitochondrial dicarboxylate/tricarboxylate transporter DTC)
- LOC112283130 (calcium-dependent mitochondrial ATP-magnesium/phosphate carrier protein 3)
- Pp3c24_18570
- LOC112273882 (mitochondrial arginine transporter BAC2)
- LOC112284799 (uncharacterized LOC112284799)
- Pp3c2_29330
- LOC112275666 (peroxisomal adenine nucleotide carrier 1)
- Pp3c3_830
- LOC112292598 (uncharacterized LOC112292598)
- Pp3c9_15080
- LOC112286168 (mitochondrial phosphate carrier protein 1, mitochondrial)
- LOC112292966 (ADP/ATP translocase At5g56450)
- LOC112289181 (uncharacterized LOC112289181)
- LOC112279623 (mitochondrial succinate-fumarate transporter 1)
- LOC112286508 (peroxisomal nicotinamide adenine dinucleotide carrier)
- LOC112274540 (S-adenosylmethionine carrier 1, chloroplastic/mitochondrial)
- LOC112282918 (calcium-dependent mitochondrial ATP-magnesium/phosphate carrier protein 3)
- LOC112289059 (mitochondrial uncoupling protein 5)
- LOC112293244 (nicotinamide adenine dinucleotide transporter 1, chloroplastic)
- Pp3c14_26060
- LOC112285093 (mitochondrial uncoupling protein 4)
- LOC112288787 (mitochondrial phosphate carrier protein 3, mitochondrial)
- Pp3c26_9770
- LOC112288214 (uncharacterized LOC112288214)
- LOC112293139 (mitochondrial thiamine diphosphate carrier 2)
- LOC112281501 (mitochondrial dicarboxylate/tricarboxylate transporter DTC)
- LOC112273631 (uncharacterized LOC112273631)
- Pp3c17_16040
- LOC112287878 (nicotinamide adenine dinucleotide transporter 1, chloroplastic)
- LOC112279138 (adenine nucleotide transporter BT1, chloroplastic/mitochondrial)
- LOC112290864 (putative envelope ADP,ATP carrier protein, chloroplastic)
- LOC112275055 (mitochondrial carnitine/acylcarnitine carrier-like protein)
- LOC112289686 (putative envelope ADP,ATP carrier protein, chloroplastic)
- LOC112283249 (peroxisomal nicotinamide adenine dinucleotide carrier)
- LOC112284468 (mitochondrial phosphate carrier protein 3, mitochondrial)
- LOC112285446 (uncharacterized LOC112285446)
- LOC112295037 (uncharacterized LOC112295037)
- LOC112274251 (mitochondrial carnitine/acylcarnitine carrier-like protein)
- LOC112275195 (uncharacterized LOC112275195)
- LOC112274380 (uncharacterized LOC112274380)
- LOC112292613 (succinate/fumarate mitochondrial transporter)
- Pp3c15_17210
- LOC112288323 (uncharacterized LOC112288323)
- Pp3c22_12945
- LOC112290040 (S-adenosylmethionine carrier 1, chloroplastic/mitochondrial)
- LOC112284681 (adenine nucleotide transporter BT1, chloroplastic/mitochondrial)
- Pp3c22_12930
- Pp3c14_26050
- LOC112278271 (mitochondrial uncoupling protein 1)
- Pp3c25_2448
- LOC112288689 (adenine nucleotide transporter BT1, chloroplastic/mitochondrial)

Solute transport > carrier-mediated transport > maltose transporter (MEX) (4):
LOC112275611 LOC112276419 LOC112283555 Pp3c24_840

Solute transport > carrier-mediated transport > anion channel / anion:proton antiporter (CLC) (9):
Pp3c23_11730 LOC112277989 LOC112276769 LOC112276213 LOC112287283 LOC112290449 Pp3c12_26150 LOC112275481 LOC112286646

Solute transport > carrier-mediated transport > nucleoside transporter (ENT) (4):
LOC112273371, LOC112277122, LOC112278776, LOC112287995

Solute transport > carrier-mediated transport > phosphate transporter (PHT2) (4):
LOC112286842, Pp3c22_22230, LOC112293784, Pp3c22_22231

Solute transport > carrier-mediated transport > glycerate:glycolate transporter (PLGG1) (2):
- LOC112281262 (plastidal glycolate/glycerate translocator 1, chloroplastic)
- LOC112288579 (plastidal glycolate/glycerate translocator 1, chloroplastic)

Solute transport > carrier-mediated transport > potassium/sodium cation transporter (HKT) (1):
LOC112281446

Solute transport > carrier-mediated transport > MFS superfamily (138):
- LOC112275741 (protein NUCLEAR FUSION DEFECTIVE 4)
- LOC112277428 (protein ZINC INDUCED FACILITATOR-LIKE 1)
- LOC112290073 (putative anion transporter 5)
- LOC112280228 (uncharacterized LOC112280228)
- LOC112295867 (high-affinity nitrate transporter 2.1)
- LOC112278171 (D-xylose-proton symporter-like 3, chloroplastic)
- LOC112293481 (protein ZINC INDUCED FACILITATOR-LIKE 1)
- LOC112275363 (protein NRT1/ PTR FAMILY 8.2)
- LOC112275245 (high-affinity nitrate transporter 2.1)
- LOC112290897 (protein NUCLEAR FUSION DEFECTIVE 4)
- LOC112275140 (high-affinity nitrate transporter 2.1)
- LOC112295441 (protein NUCLEAR FUSION DEFECTIVE 4)
- LOC112274190 (monosaccharide-sensing protein 2)
- LOC112294369 (uncharacterized LOC112294369)
- LOC112281748 (putative anion transporter 6, chloroplastic)
- LOC112291663 (uncharacterized LOC112291663)
- Pp3c15_19120
- LOC112288257 (putative sphingolipid transporter spinster homolog 2)
- Pp3c2_35901
- Pp3c1_38540
- LOC112286031 (sugar transport protein MST4)
- LOC112284930 (D-xylose-proton symporter-like 2)
- LOC112282544 (ADP,ATP carrier protein 2, chloroplastic)
- LOC112275687 (UNC93-like protein 1)
- LOC112295392 (putative polyol transporter 4)
- LOC112290728 (protein NRT1/ PTR FAMILY 8.2)
- LOC112275275 (folate-biopterin transporter 1, chloroplastic)
- LOC112276848 (sugar transporter ERD6-like 4)
- LOC112295162 (putative folate-biopterin transporter 7)
- LOC112273068 (protein NRT1/ PTR FAMILY 3.1)
- LOC112285678 (protein NRT1/ PTR FAMILY 8.1)
- Pp3c16_20729
- LOC112285479 (sugar transporter ERD6-like 4)
- LOC112292834 (uncharacterized LOC112292834)
- LOC112286477 (putative inorganic phosphate transporter 1-3)
- LOC112295364 (plastidic glucose transporter 4)
- LOC112273097 (protein NUCLEAR FUSION DEFECTIVE 4)
- LOC112282201 (protein NRT1/ PTR FAMILY 8.3)
- Pp3s30_770
- LOC112273556 (sugar transporter ERD6-like 6)
- LOC112277491 (solute carrier family 40 member 3, chloroplastic)
- LOC112276893 (uncharacterized LOC112276893)
- LOC112273573 (protein NUCLEAR FUSION DEFECTIVE 4)
- Pp3c3_26220
- LOC112282098 (protein NRT1/ PTR FAMILY 8.1)
- LOC112280907 (protein NRT1/ PTR FAMILY 8.3)
- Pp3c2_35900
- LOC112288465 (sodium-dependent phosphate transport protein 1, chloroplastic)
- LOC112274839 (high-affinity nitrate transporter 2.1)
- LOC112287223 (protein NUCLEAR FUSION DEFECTIVE 4)
- LOC112289986 (organic cation/carnitine transporter 7)
- LOC112275220 (protein NUCLEAR FUSION DEFECTIVE 4)
- LOC112286427 (putative plastidic glucose transporter 1)
- LOC112275242 (monosaccharide-sensing protein 2)
- Pp3c24_3423
- LOC112273518 (uncharacterized LOC112273518)
- LOC112295442 (organic cation/carnitine transporter 7)
- LOC112294849 (protein NRT1/ PTR FAMILY 8.1)
- LOC112295869 (high-affinity nitrate transporter 2.1)
- Pp3c9_14660
- LOC112289387 (protein NRT1/ PTR FAMILY 8.2)
- LOC112277587 (putative folate-biopterin transporter 2)
- LOC112285070 (SPX domain-containing membrane protein At4g22990)
- LOC112295794 (high-affinity nitrate transporter 2.1)
- LOC112287154 (inositol transporter 1)
- LOC112284236 (putative folate-biopterin transporter 7)
- Pp3c2_11310
- LOC112290618 (monosaccharide-sensing protein 2)
- LOC112284933 (high-affinity nitrate transporter 2.1)
- Pp3c14_2610
- LOC112289360 (putative anion transporter 4, chloroplastic)
- Pp3s32_530
- LOC112282721 (solute carrier family 40 member 3, chloroplastic)
- LOC112273013 (uncharacterized LOC112273013)
- LOC112286470 (protein NUCLEAR FUSION DEFECTIVE 4)
- LOC112276847 (sugar transport protein MST4)
- LOC112285870 (sucrose transport protein SUT2)
- Pp3c22_23090
- LOC112282242 (uncharacterized LOC112282242)
- LOC112275246 (high-affinity nitrate transporter 2.1)
- Pp3s34_180
- LOC112292275 (SPX domain-containing membrane protein OsI_21475)
- LOC112296030 (protein NUCLEAR FUSION DEFECTIVE 4)
- LOC112276664 (putative sphingolipid transporter spinster homolog 2)
- LOC112280800 (protein NRT1/ PTR FAMILY 6.2)
- Pp3c24_3410
- LOC112274129 (putative folate-biopterin transporter 7)
- LOC112292325 (protein NUCLEAR FUSION DEFECTIVE 4)
- LOC112292465 (sucrose transport protein SUT2)
- LOC112293350 (uncharacterized LOC112293350)
- LOC112280831 (uncharacterized LOC112280831)
- LOC112289821 (protein NUCLEAR FUSION DEFECTIVE 4)
- LOC112285761 (sucrose transport protein SUC3)
- LOC112286721 (sucrose transport protein SUC4)
- Pp3c14_2614
- LOC112279662 (protein NUCLEAR FUSION DEFECTIVE 4)
- LOC112283314 (SPX domain-containing membrane protein OsI_21475)
- LOC112279131 (putative inorganic phosphate transporter 1-3)
- LOC112273634 (solute carrier family 40 member 1)
- LOC112284136 (uncharacterized LOC112284136)
- LOC112293123 (inorganic phosphate transporter 1-1)
- LOC112283010 (putative plastidic glucose transporter 2)
- LOC112280013 (monosaccharide-sensing protein 2)
- Pp3c6_18680
- LOC112286138 (uncharacterized LOC112286138)
- LOC112283633 (low affinity inorganic phosphate transporter 1)
- LOC112292925 (putative inositol transporter 2)
- LOC112274331 (organic cation/carnitine transporter 4)
- LOC112290162 (SPX domain-containing membrane protein At4g22990)
- LOC112294213 (protein NRT1/ PTR FAMILY 8.2)
- LOC112287620 (putative inorganic phosphate transporter 1-3)
- LOC112280766 (protein NRT1/ PTR FAMILY 8.2)
- LOC112285564 (sugar transport protein 7)
- Pp3s30_870
- Pp3c16_20730
- LOC112283995 (ADP,ATP carrier protein 2, chloroplastic)
- LOC112293235 (high-affinity nitrate transporter 2.1)
- LOC112292688 (putative plastidic glucose transporter 2)
- LOC112282508 (protein NRT1/ PTR FAMILY 8.2)
- LOC112287663 (folate-biopterin transporter 1, chloroplastic)
- LOC112277204 (solute carrier family 40 member 3, chloroplastic)
- LOC112275576 (putative glycerol-3-phosphate transporter 1)
- LOC112273227 (protein NUCLEAR FUSION DEFECTIVE 4)
- LOC112286584 (putative folate-biopterin transporter 7)
- LOC112272804 (folate-biopterin transporter 1, chloroplastic)
- LOC112276739 (sucrose transport protein SUT2)
- LOC112285458 (sugar transport protein MST4)
- LOC112283276 (uncharacterized LOC112283276)
- Pp3s46_240
- LOC112276956 (sucrose transport protein SUC3)
- LOC112278909 (putative inorganic phosphate transporter 1-3)
- LOC112288950 (protein NRT1/ PTR FAMILY 8.1)
- LOC112279072 (organic cation/carnitine transporter 7)
- LOC112277325 (plastidic glucose transporter 4)
- LOC112273686 (uncharacterized LOC112273686)
- LOC112283362 (protein NRT1/ PTR FAMILY 8.2)
- LOC112284695 (protein NRT1/ PTR FAMILY 8.1)
- LOC112273261 (uncharacterized LOC112273261)

Solute transport > carrier-mediated transport > manganese/calcium cation transporter (BICAT) (6):
LOC112279057 LOC112285342 LOC112286981 LOC112276856 LOC112284191 LOC112284210

Solute transport > carrier-mediated transport > fatty acid transporter (FAX) (3):
LOC112276016, LOC112276042, Pp3c25_1060

Solute transport > carrier-mediated transport > MPC pyruvate carrier complex (3):
LOC112283278 LOC112288125 Pp3c25_5620

Solute transport > carrier-mediated transport > plastidial iron permease (PIC1) (3):
LOC112284304, LOC112287308, LOC112278272

Solute transport > carrier-mediated transport > choline transporter (CHER/CTL1) (2):
- LOC112286278 (choline transporter protein 1)
- LOC112290269 (choline transporter protein 1)

Solute transport > carrier-mediated transport > APC superfamily (105):
- LOC112273368 (putative potassium transporter 17)
- LOC112273981 (nucleobase-ascorbate transporter 2)
- LOC112274465 (putative potassium transporter 2)
- LOC112274678 (putative potassium transporter 2)
- LOC112274704 (sulfate transporter 1.1)
- LOC112274760 (amino-acid permease BAT1)
- LOC112274869 (auxin transporter-like protein 3)
- LOC112275312 (potassium transporter 4)
- LOC112275329 (sulfate transporter 1.2)
- LOC112275475 (cationic amino acid transporter 1)
- LOC112275536 (GABA transporter 1)
- LOC112275732 (cationic amino acid transporter 4, vacuolar)
- LOC112276461 (potassium transporter 7)
- LOC112276468 (amino acid permease 3)
- LOC112277396 (nucleobase-ascorbate transporter 2)
- LOC112277598 (cation-chloride cotransporter 1)
- LOC112277866 (putative potassium transporter 12)
- LOC112278213 (ethylene-insensitive protein 2)
- LOC112278401 (metal transporter Nramp4)
- LOC112278880 (urea-proton symporter DUR3)
- LOC112278994 (molybdate transporter 2)
- LOC112279293 (auxin transporter-like protein 2)
- LOC112279552 (uncharacterized LOC112279552)
- LOC112279614 (amino acid transporter AVT1J)
- LOC112279705 (putative potassium transporter 11)
- LOC112279719 (putative potassium transporter 12)
- LOC112279801 (potassium transporter 1)
- LOC112279928 (amino-acid permease BAT1 homolog)
- LOC112280432 (putative polyamine transporter At3g19553)
- LOC112280475 (nucleobase-ascorbate transporter 12)
- LOC112280600 (nucleobase-ascorbate transporter 12)
- LOC112280675 (GABA transporter 1)
- LOC112281016 (potassium transporter 1)
- LOC112281823 (purine-uracil permease NCS1)
- LOC112282063 (nucleobase-ascorbate transporter 2)
- LOC112282126 (cationic amino acid transporter 6, chloroplastic)
- LOC112282512 (putative boron transporter 2)
- LOC112282520 (putative polyamine transporter At3g19553)
- LOC112282726 (cation-chloride cotransporter 1)
- LOC112283067 (cationic amino acid transporter 6, chloroplastic)
- LOC112283164 (lysine histidine transporter-like 8)
- LOC112283657 (sulfate transporter 4.1, chloroplastic)
- LOC112283733 (putative polyamine transporter At3g19553)
- LOC112283739 (auxin transporter protein 1)
- LOC112283804 (cation-chloride cotransporter 1)
- LOC112284094 (amino acid transporter AVT3B)
- LOC112284863 (sulfate transporter 1.1)
- LOC112285108 (metal transporter Nramp4)
- LOC112285296 (GABA transporter 1)
- LOC112285806 (putative potassium transporter 17)
- LOC112286267 (auxin transporter-like protein 3)
- LOC112286708 (amino acid transporter AVT1B)
- LOC112286773 (proline transporter 2)
- LOC112287355 (amino acid transporter AVT6E)
- LOC112287490 (uncharacterized LOC112287490)
- LOC112287705 (cationic amino acid transporter 4, vacuolar)
- LOC112287768 (amino acid transporter AVT1B)
- LOC112287960 (amino acid transporter AVT1J)
- LOC112288070 (uncharacterized LOC112288070)
- LOC112288314 (GABA transporter 1)
- LOC112288636 (uncharacterized LOC112288636)
- LOC112288704 (sulfate transporter 1.2)
- LOC112289353 (auxin transporter protein 1)
- LOC112289594 (potassium transporter 1)
- LOC112289662 (putative potassium transporter 11)
- LOC112290166 (uncharacterized LOC112290166)
- LOC112290382 (amino acid permease 3)
- LOC112290725 (nucleobase-ascorbate transporter 12)
- LOC112290760 (lysine histidine transporter-like 2)
- LOC112290965 (purine-uracil permease NCS1)
- LOC112291098 (metal transporter Nramp3.2)
- LOC112291605 (lysine histidine transporter 1)
- LOC112291716 (cationic amino acid transporter 9, chloroplastic)
- LOC112291858 (amino-acid permease BAT1 homolog)
- LOC112291869 (uncharacterized LOC112291869)
- LOC112291875 (uncharacterized LOC112291875)
- LOC112291922 (urea-proton symporter DUR3)
- LOC112292295 (auxin transporter-like protein 4)
- LOC112292551 (amino acid transporter ANT1)
- LOC112293283 (putative boron transporter 2)
- LOC112293570 (nucleobase-ascorbate transporter 2)
- LOC112293675 (nucleobase-ascorbate transporter 2)
- LOC112293826 (potassium transporter 1)
- LOC112293940 (ethylene-insensitive protein 2)
- LOC112293953 (nucleobase-ascorbate transporter 2)
- LOC112294575 (uncharacterized LOC112294575)
- LOC112294970 (putative potassium transporter 2)
- LOC112295033 (potassium transporter 4)
- LOC112295376 (amino acid transporter AVT6A)
- LOC112295759 (adenine/guanine permease AZG1)
- LOC112295980 (molybdate transporter 1)
- LOC112296084 (amino acid transporter AVT6A)
- Pp3c13_9730
- Pp3c13_9737
- Pp3c19_12670
- Pp3c20_7420
- Pp3c21_14080
- Pp3c3_25190
- Pp3c4_30390
- Pp3c4_7450
- Pp3c6_13450
- Pp3c8_8340
- Pp3c9_12280
- Pp3c9_3590
- Pp3s34_270

Solute transport > carrier-mediated transport > MOP superfamily (22):
- LOC112272733 (protein DETOXIFICATION 46, chloroplastic)
- LOC112275694 (protein DETOXIFICATION 42)
- LOC112277293 (protein DETOXIFICATION 42)
- LOC112278793 (protein DETOXIFICATION 17)
- LOC112279443 (protein DETOXIFICATION 16)
- LOC112280387 (protein DETOXIFICATION 46, chloroplastic)
- LOC112281430 (protein DETOXIFICATION 46, chloroplastic)
- LOC112281616 (protein DETOXIFICATION 16)
- LOC112282894 (protein DETOXIFICATION 54)
- LOC112283665 (protein DETOXIFICATION 54)
- LOC112283900 (protein DETOXIFICATION 42)
- LOC112286536 (protein DETOXIFICATION 16)
- LOC112287352 (protein DETOXIFICATION 54)
- LOC112287403 (protein DETOXIFICATION 17)
- LOC112287775 (protein DETOXIFICATION 46, chloroplastic)
- LOC112288094 (protein DETOXIFICATION 16)
- LOC112289404 (protein DETOXIFICATION 16)
- LOC112290761 (protein DETOXIFICATION 46, chloroplastic)
- LOC112291428 (protein DETOXIFICATION 54)
- LOC112291745 (protein DETOXIFICATION 16)
- LOC112294678 (protein DETOXIFICATION 16)
- LOC112295169 (uncharacterized LOC112295169)

Solute transport > carrier-mediated transport > BART superfamily (18):
- LOC112272778 (protein PIN-LIKES 2)
- LOC112273229 (putative sodium/metabolite cotransporter BASS3, chloroplastic)
- LOC112275026 (protein PIN-LIKES 2)
- LOC112275864 (uncharacterized LOC112275864)
- LOC112276070 (putative sodium/metabolite cotransporter BASS3, chloroplastic)
- LOC112276099 (putative auxin efflux carrier component 1b)
- LOC112276308 (putative auxin efflux carrier component 1b)
- LOC112280035 (putative sodium/metabolite cotransporter BASS4, chloroplastic)
- LOC112282724 (sodium/pyruvate cotransporter BASS2, chloroplastic)
- LOC112284725 (uncharacterized LOC112284725)
- LOC112287491 (putative auxin efflux carrier component 1b)
- LOC112291180 (putative auxin efflux carrier component 9)
- LOC112291396 (putative sodium/metabolite cotransporter BASS5, chloroplastic)
- LOC112291999 (protein PIN-LIKES 6)
- LOC112292270 (protein PIN-LIKES 6)
- Pp3c18_12460
- Pp3c7_11130
- Pp3c9_19600

Solute transport > carrier-mediated transport > TOC superfamily (15):
LOC112277932, LOC112278316, LOC112279713, LOC112280631, LOC112280863, LOC112283366, LOC112283756, LOC112290115, LOC112293388, Pp3c10_2460, Pp3c10_2470, Pp3c11_2580, Pp3c20_11020, Pp3c20_11021, Pp3c6_17210

Solute transport > carrier-mediated transport > IT superfamily (18):
LOC112273420 LOC112274037 LOC112275971 LOC112276113 LOC112280170 LOC112280538 LOC112281115 LOC112281376 LOC112284207 LOC112285998 LOC112289330 LOC112289331 LOC112289866 LOC112292496 LOC112294349 Pp3c18_1460 Pp3c18_1490 Pp3c19_15180

Solute transport > carrier-mediated transport > CPA superfamily (19):
LOC112288568 LOC112283878 LOC112283840 LOC112282147 LOC112283308 LOC112288403 LOC112275120 LOC112290623 LOC112284679 LOC112288839 LOC112293337 LOC112293732 LOC112284875 LOC112288838 LOC112285774 LOC112277612 LOC112276882 LOC112293002 LOC112275346

Solute transport > carrier-mediated transport > CDF superfamily (29):
- LOC112272666 (cation/calcium exchanger 3)
- LOC112272865 (sodium/calcium exchanger NCL2)
- LOC112273466 (metal tolerance protein C4)
- LOC112277934 (sodium/calcium exchanger NCL1)
- LOC112278802 (magnesium/proton exchanger 1)
- LOC112278944 (vacuolar cation/proton exchanger 3)
- LOC112279105 (magnesium/proton exchanger 2)
- LOC112279966 (sodium/calcium exchanger NCL1)
- LOC112281638 (metal tolerance protein 1)
- LOC112282239 (vacuolar cation/proton exchanger 3)
- LOC112283794 (metal tolerance protein 12)
- LOC112284235 (metal tolerance protein 11)
- LOC112287112 (cation/calcium exchanger 5)
- LOC112287349 (vacuolar cation/proton exchanger 3)
- LOC112289037 (metal tolerance protein 11)
- LOC112290110 (sodium/calcium exchanger NCL)
- LOC112290328 (vacuolar cation/proton exchanger 2)
- LOC112291587 (vacuolar cation/proton exchanger 3)
- LOC112291615 (metal tolerance protein 2)
- LOC112293701 (metal tolerance protein 4)
- LOC112295001 (metal tolerance protein 11)
- LOC112296120 (metal tolerance protein C2)
- Pp3c10_1060
- Pp3c11_22440
- Pp3c13_7630
- Pp3c2_16170
- Pp3c3_30490
- Pp3c3_880
- Pp3c3_884

Identifier: 24.2
Parent bin: Solute transport
Child terms with annotated genes: Solute transport > carrier-mediated transport > DMT superfamily (67); Solute transport > carrier-mediated transport > OPT family (4); Solute transport > carrier-mediated transport > ZIP family (10); Solute transport > carrier-mediated transport > VIT family (7); Solute transport > carrier-mediated transport > solute transporter (MTCC) (97); Solute transport > carrier-mediated transport > maltose transporter (MEX) (4); Solute transport > carrier-mediated transport > anion channel / anion:proton antiporter (CLC) (9); Solute transport > carrier-mediated transport > nucleoside transporter (ENT) (4); Solute transport > carrier-mediated transport > phosphate transporter (PHT2) (4); Solute transport > carrier-mediated transport > glycerate:glycolate transporter (PLGG1) (2); Solute transport > carrier-mediated transport > potassium/sodium cation transporter (HKT) (1); Solute transport > carrier-mediated transport > MFS superfamily (138); Solute transport > carrier-mediated transport > manganese/calcium cation transporter (BICAT) (6); Solute transport > carrier-mediated transport > fatty acid transporter (FAX) (3); Solute transport > carrier-mediated transport > MPC pyruvate carrier complex (3); Solute transport > carrier-mediated transport > plastidial iron permease (PIC1) (3); Solute transport > carrier-mediated transport > choline transporter (CHER/CTL1) (2); Solute transport > carrier-mediated transport > APC superfamily (105); Solute transport > carrier-mediated transport > MOP superfamily (22); Solute transport > carrier-mediated transport > BART superfamily (18); Solute transport > carrier-mediated transport > TOC superfamily (15); Solute transport > carrier-mediated transport > IT superfamily (18); Solute transport > carrier-mediated transport > CPA superfamily (19); Solute transport > carrier-mediated transport > CDF superfamily (29)
